MapMan bin: Coenzyme metabolism > FMN/FAD biosynthesis > pyrimidine deaminase (PyrD)
Species: Cardamine hirsuta
Database: MapMan bin assignment (PLAZA 5.0)
Identifier: 7.10.4
Parent bin: Coenzyme metabolism > FMN/FAD biosynthesis

Genes assigned to this bin (1):
- CARHR227510
